Organism: Zea mays NC350
Source: MaizeGDB_E2P2_NC350 E2P2 pathway table (computationally predicted pathway/genome database)

Reaction steps:
1. GDP-β-L-galactose + α-D-mannose 1-phosphate => GDP-α-D-mannose + β-L-galactose 1-phosphate (EC 2.7.7.69)
   enzyme: GDP-L-galactose/GDP-D-glucose: hexose 1-phosphate guanylyltransferase, encoded by Zm00036ab148590, Zm00036ab273290
   follows step 2
2. GDP-α-D-mannose <=> GDP-β-L-galactose (EC 5.1.3.18)
   enzyme: GDP-mannose 3,5-epimerase, encoded by Zm00036ab049560, Zm00036ab172880

Genes (4): Zm00036ab148590, Zm00036ab273290, Zm00036ab049560, Zm00036ab172880

This is the pathway VTC2 cycle

Identifier: PWY4FS-12
Synonyms: GDP-D-mannose biosynthesis
Pathway class: Sugar Degradation
Linked pathways: β-L-galactose 1-phosphate -> L-ascorbate biosynthesis I (L-galactose pathway)
Evidence in the reference record: experimental
References: PMID 17485667

Summary (from the reference record of this pathway):
Ascorbate (vitamin C) is an important antioxidant and an enzyme cofactor. Higher plants and higher animals (but not humans) can synthesize ascorbate. Plants provide the major dietary vitamin C source for humans. The plant ascorbate biosynthesis pathways have only been recently proposed. They differ from what was found in mammals. About the different routes of ascorbate biosynthesis in plants: The existence of alternative routes in plants and the contribution of each route to ascorbate biosynthesis in vivo have been under debate. Wheeler et al originally proposed a so called linear L-galactose pathway (see L-ascorbate biosynthesis I (L-galactose pathway)) that will require PMI (phosphomannose isomerase), PMM (phosphomannomutase) and VTC1 (GDP-D-mannose pyrophosphorylase) among the others [PMID 9620799]. The failure of detecting PMI activity in many plants in the past has prompted the search for alternative routes and the subsequent proposal of the L-gulose pathway (see L-ascorbate biosynthesis II (L-gulose pathway)) [PMID 12954627], VTC2 cycle (depicted here) [PMID 17485667], and extended VTC2 cycle (see extended VTC2 cycle) [PMID 17950389]. However, the recent detection of PMI activity in Arabidopsis, the lower ascorbate contents observed in a PMI silencing line of tobacco, and conversely the higher ascorbate contents obtained in a PMI over-expressing line, and the lower ascorbate levels in the Arabidopsis VTC1 mutants all argue in favor of the linear L-galactose pathway (reviewed in [PMID 18824398]). Another controversial is on VTC2/VTC5. Two activities of VTC2 have been reported, GDP-L-galactose phosphorylase and GDP-L-galactose: hexose-1-P guanylyltransferase. One study suggested the major activity of VTC2 being the guanylyltransferase activity [PMID 17485667], whereas another study suggested phosphorylase being the major activity of VTC2 [PMID 17462988]. The guanylyltransferase activity is critical for the VTC2 cycle and the extended VTC2 cycle. Nonetheless, both activities lead to the formation of L-galactose-1-P, an intermediate in the L-galactose pathway. Arabidopsis double mutants of VTC2/VTC5 are seedling lethal, which can be rescued by supplementation with L-galactose [PMID 17877701]. It demonstrates that the L-galactose pathway is a critical source of ascorbate, at least in Arabidopsis. The extended VTC2 cycle, includes an extra yet unidentified enzyme in comparison with the VTC2 cycle. The putative GDP-D-mannose 2"-epimerase catalyzes the reversible conversion of GDP-D-glucose to GDP-D-mannose. GDP-D-glucose, that can be formed by VTC2, strongly inhibits the GDP-D-mannose 3",5"-epimerase, another enzyme in the VTC2 cycle. Thus, the conversion of the "toxic" GDP-D-glucose by the extended VTC2 cycle puts the pathway in favor over the original VTC2 cycle (reviewed in [PMID 17950389]). In addition, the extended VTC2 cycle can make direct use of D-glucose-1-P which is derived from photosynthesis. The intermediate GDP-sugars in ascorbate biosynthesis are also substrates for cell wall polysaccharides and protein glycosylation.
